# Nucleotide metabolism

Organism: Chondrus crispus
Source: MapMan bin assignment (Mercator4 X4, Ensembl Plants 39)

Nucleotide metabolism > purines (27):
- CHC_T00000417001 (hypothetical protein)
- CHC_T00000418001 (hypothetical protein)
- CHC_T00000884001 (hypothetical protein)
- CHC_T00000892001 (hypothetical protein)
- CHC_T00001501001 (hypothetical protein)
- CHC_T00004045001 (hypothetical protein)
- CHC_T00004428001 (hypothetical protein)
- CHC_T00004960001 (hypothetical protein)
- CHC_T00005158001 (hypothetical protein)
- CHC_T00005381001 (hypothetical protein)
- CHC_T00005584001 (hypothetical protein)
- CHC_T00006216001 (hypothetical protein)
- CHC_T00006303001 (hypothetical protein)
- CHC_T00006609001 (hypothetical protein)
- CHC_T00007666001 (hypothetical protein)
- CHC_T00008300001 (cytosolic IMP-GMP specific 5'-nucleotidase)
- CHC_T00008410001 (phosphoribosylformylglycinamidine cyclo-ligase (phosphoribosyl-aminoimidazole synthetase) (AIR synthase))
- CHC_T00008498001 (probable adenosine kinase)
- CHC_T00008583001 (AMP deaminase)
- CHC_T00008585001 (phosphoribosylformylglycinamidine synthase)
- CHC_T00009056001 (phosphoribosylaminoimidazolecarboxamide formyltransferase (AICAR transformylase)-IMP cyclohydrolase (inosinicase) (IMP synthetase) (ATIC))
- CHC_T00009314001 (adenylosuccinate synthetase)
- CHC_T00009386001 (guanylate kinase 1)
- CHC_T00009427001 (GMP synthase (glutamine-hydrolysing))
- CHC_T00009497001 (fusion protein of phosphoribosylaminoimidazole carboxylase and phosphoribosylaminoimidazole-succinocarboxamide synthase, chloroplast or mitochondrial precursor)
- CHC_T00009506001 (amidophoribosyltransferase)
- CHC_T00009518001 (Inosine-5'-monophosphate dehydrogenase)

Nucleotide metabolism > pyrimidines (10):
- carA (carbamoyl phosphate synthase small subunit)
- CHC_T00000924001 (hypothetical protein)
- CHC_T00007798001 (hypothetical protein)
- CHC_T00000921001 (hypothetical protein)
- CHC_T00004355001 (hypothetical protein)
- CHC_T00010056001 (Glutamine-dependent carbamoyl-phosphate synthase, Aspartate carbamoyltransferase, Dihydroorotase)
- CHC_T00006412001 (hypothetical protein)
- CHC_T00004071001 (hypothetical protein)
- CHC_T00002698001 (hypothetical protein)
- CHC_T00008596001 (carbamoyl-phosphate synthase, pyrimidine-specific, large chain)

Nucleotide metabolism > deoxynucleotide metabolism (9):
- CHC_T00002059001 (hypothetical protein)
- CHC_T00002427001 (hypothetical protein)
- CHC_T00004709001 (hypothetical protein)
- CHC_T00006627001 (hypothetical protein)
- CHC_T00008864001 (ribonucleoside-diphosphate reductase beta chain)
- CHC_T00008926001 (ribonucleoside-diphosphate reductase alpha chain)
- CHC_T00009233001 (nucleoside-diphosphate kinase)
- CHC_T00009258001 (nucleoside-diphosphate kinase)
- CHC_T00010030001 (bifunctional dihydrofolate reductase (DHFR) and thymidylate synthase (TS))

Identifier: 6
Child terms with annotated genes: Nucleotide metabolism > purines (27); Nucleotide metabolism > pyrimidines (10); Nucleotide metabolism > deoxynucleotide metabolism (9)
